Pathway: Ribosome - Commensalibacter melissae ESL0284
KEGG pathway comm03010
Organism: Commensalibacter melissae ESL0284 (Prokaryotes > Bacteria > Alphaproteobacteria > Commensalibacter)
Derived from the reference map by orthology, which does not show that the pathway is active here.
Class: Genetic Information Processing > Translation

[Genes]
GN303_00780: 16S ribosomal RNA [K01977]
GN303_01025: 16S ribosomal RNA [K01977]
GN303_01315: 16S ribosomal RNA [K01977]
GN303_07805: 16S ribosomal RNA [K01977]
GN303_00800: 23S ribosomal RNA [K01980]
GN303_01045: 23S ribosomal RNA [K01980]
GN303_01335: 23S ribosomal RNA [K01980]
GN303_07785: 23S ribosomal RNA [K01980]
rrf (GN303_00805): 5S ribosomal RNA [K01985]
rrf (GN303_01050): 5S ribosomal RNA [K01985]
rrf (GN303_01340): 5S ribosomal RNA [K01985]
rrf (GN303_07780): 5S ribosomal RNA [K01985]
rpsA (GN303_02930): 30S ribosomal protein S1 [K02945]
rpsB (GN303_05115): 30S ribosomal protein S2 [K02967]
rpsC (GN303_06780): 30S ribosomal protein S3 [K02982]
rpsD (GN303_04800): 30S ribosomal protein S4 [K02986]
rpsE (GN303_06725): 30S ribosomal protein S5 [K02988]
rpsF (GN303_06540): 30S ribosomal protein S6 [K02990]
rpsG (GN303_06825): 30S ribosomal protein S7 [K02992]
rpsH (GN303_06740): 30S ribosomal protein S8 [K02994]
rpsI (GN303_01585): 30S ribosomal protein S9 [K02996]
rpsJ (GN303_06815): 30S ribosomal protein S10 [K02946]
rpsK (GN303_06695): 30S ribosomal protein S11 [K02948]
GN303_06830: 30S ribosomal protein S12 [K02950]
rpsM (GN303_06700): 30S ribosomal protein S13 [K02952]
rpsN (GN303_06745): 30S ribosomal protein S14 [K02954]
rpsO (GN303_08225): 30S ribosomal protein S15 [K02956]
rpsP (GN303_03790): 30S ribosomal protein S16 [K02959]
rpsQ (GN303_06765): 30S ribosomal protein S17 [K02961]
rpsR (GN303_06535): 30S ribosomal protein S18 [K02963]
rpsS (GN303_06790): 30S ribosomal protein S19 [K02965]
rpsT (GN303_04365): 30S ribosomal protein S20 [K02968]
rpsU (GN303_03825): 30S ribosomal protein S21 [K02970]
rplA (GN303_06855): 50S ribosomal protein L1 [K02863]
rplB (GN303_06795): 50S ribosomal protein L2 [K02886]
rplC (GN303_06810): 50S ribosomal protein L3 [K02906]
rplD (GN303_06805): 50S ribosomal protein L4 [K02926]
rplE (GN303_06750): 50S ribosomal protein L5 [K02931]
rplF (GN303_06735): 50S ribosomal protein L6 [K02933]
rplI (GN303_06530): 50S ribosomal protein L9 [K02939]
rplJ (GN303_06850): 50S ribosomal protein L10 [K02864]
rplK (GN303_06860): 50S ribosomal protein L11 [K02867]
rplL (GN303_06845): 50S ribosomal protein L7/L12 [K02935]
rplM (GN303_01580): 50S ribosomal protein L13 [K02871]
rplN (GN303_06760): 50S ribosomal protein L14 [K02874]
GN303_06715: 50S ribosomal protein L15 [K02876]
rplP (GN303_06775): 50S ribosomal protein L16 [K02878]
rplQ (GN303_06685): 50S ribosomal protein L17 [K02879]
rplR (GN303_06730): 50S ribosomal protein L18 [K02881]
rplS (GN303_03805): 50S ribosomal protein L19 [K02884]
rplT (GN303_03600): 50S ribosomal protein L20 [K02887]
rplU (GN303_07065): 50S ribosomal protein L21 [K02888]
rplV (GN303_06785): 50S ribosomal protein L22 [K02890]
GN303_06800: 50S ribosomal protein L23 [K02892]
rplX (GN303_06755): 50S ribosomal protein L24 [K02895]
GN303_01250: 50S ribosomal protein L25/general stress protein Ctc [K02897]
rpmA (GN303_07070): 50S ribosomal protein L27 [K02899]
rpmB (GN303_03915): 50S ribosomal protein L28 [K02902]
rpmC (GN303_06770): 50S ribosomal protein L29 [K02904]
rpmD (GN303_06720): 50S ribosomal protein L30 [K02907]
rpmE (GN303_05175): 50S ribosomal protein L31 [K02909]
rpmF (GN303_03855): 50S ribosomal protein L32 [K02911]
rpmG (GN303_04710): 50S ribosomal protein L33 [K02913]
rpmH (GN303_05325): 50S ribosomal protein L34 [K02914]
rpmI (GN303_03595): 50S ribosomal protein L35 [K02916]
rpmJ (GN303_03280): 50S ribosomal protein L36 [K02919]
